FMN biosynthesis in Streptomyces cacaoi

Class: Cofactor biosynthesis. Proteins placed by automatic annotation (unreviewed entries).

Sub-pathway: FMN from riboflavin (ATP route)
Step 1 of 1: riboflavin kinase (EC 2.7.1.26); FAD synthase (EC 2.7.7.2). Genes: SCA03_42400 (A0A4Y3R319)
  riboflavin + ATP = FMN + ADP + H(+) [RHEA:14357]
  FMN + ATP + H(+) = FAD + diphosphate [RHEA:17237]
